Protein biosynthesis > translation initiation > mRNA loading > mRNA unwinding factor (eIF4A)
Marchantia polymorpha, MapMan bin assignment (PLAZA 5.0)

Identifier: 17.4.2.1
Parent bin: Protein biosynthesis > translation initiation > mRNA loading

Genes assigned to this bin (1):
- Mapoly0075s0037
